Pathway: Quorum sensing - Chryseobacterium glaciei
KEGG pathway chh02024
Organism: Chryseobacterium glaciei (Prokaryotes > Bacteria > Bacteroidota > Chryseobacterium)
The steps and any description are KEGG's general ones. This genome's genes are matched to them by orthology.
Class: Cellular Processes > Cellular community - prokaryotes

[Genes]
* A0O34_01730: anthranilate synthase [K01657; EC 4.1.3.27]
* A0O34_01740: anthranilate synthase component II [K01658; EC 4.1.3.27]
* A0O34_05085: pectate lyase [K01728; EC 4.2.2.2]
* A0O34_18045: pectate lyase [K01728; EC 4.2.2.2]
* A0O34_18645: hypothetical protein [K20274]
* A0O34_02230: AMP-dependent synthetase [K01897; EC 6.2.1.3]
* A0O34_15520: AMP-dependent synthetase [K01897; EC 6.2.1.3]
* A0O34_16190: Crp/Fnr family transcriptional regulator [K10914]
* A0O34_06330: hypothetical protein [K01497; EC 3.5.4.25]
* A0O34_05300: bifunctional diaminohydroxyphosphoribosylaminopyrimidine deaminase/5-amino-6-(5-phosphoribosylamino)uracil reductase [K11752; EC 3.5.4.26, 1.1.1.193]
* A0O34_04165: RND transporter [K18139]
* A0O34_12945: RND transporter [K18139]
* A0O34_19630: hypothetical protein [K18139]
* A0O34_12495: preprotein translocase YidC [K03217]
* A0O34_05680: serine protease [K14645; EC 3.4.21.-]
* A0O34_00975: protein translocase subunit SecDF [K12257]
* A0O34_03920: preprotein translocase subunit SecG [K03075]
* A0O34_06695: preprotein translocase subunit SecY [K03076]
* A0O34_11695: preprotein translocase subunit YajC [K03210]
* secA (A0O34_09850): preprotein translocase subunit SecA [K03070; EC 7.4.2.8]
* A0O34_13100: signal recognition particle-docking protein FtsY [K03110]
* A0O34_18590: signal recognition particle protein [K03106; EC 3.6.5.4]
* A0O34_11135: phospholipase C, phosphocholine-specific [K01114; EC 3.1.4.3]
* A0O34_05895: hypothetical protein [K20483; EC 3.13.2.4]
* A0O34_21735: lantibiotic dehydratase [K20483; EC 3.13.2.4]
